Propanoate metabolism - Butyricicoccus porcorum
KEGG pathway bpoc00640
Organism: Butyricicoccus porcorum (Prokaryotes > Bacteria > Clostridia > Butyricicoccus)
Derived from the reference map by orthology, which does not show that the pathway is active here.
Class: Metabolism > Carbohydrate metabolism

[Reactions]
* Propanoyl-CoA <=> Propenoyl-CoA. Electron-transferring flavoprotein + Propanoyl-CoA <=> Reduced electron-transferring flavoprotein + Propenoyl-CoA (R04432, EC 1.3.8.1). Catalysed by butyryl-CoA dehydrogenase: ACLM7Z_04385.
* Propanoyl phosphate <=> Propanoyl-CoA. Propanoyl-CoA + Orthophosphate <=> Propanoyl phosphate + CoA (R00921, EC 2.3.1.8). Catalysed by phosphate acetyltransferase: pta (ACLM7Z_03965).
* Propanoate <=> Propanoyl-CoA. Acetyl-CoA + Propanoate <=> Acetate + Propanoyl-CoA (R00928, EC 2.8.3.1). Catalysed by propionate CoA-transferase: ACLM7Z_05685.
* Glycerone phosphate => Methylglyoxal. Glycerone phosphate <=> Methylglyoxal + Orthophosphate (R01016, EC 4.2.3.3). Catalysed by methylglyoxal synthase: mgsA (ACLM7Z_02965).
* Propane-1,2-diol <=> (S)-Lactaldehyde. Propane-1,2-diol + NAD+ <=> (S)-Lactaldehyde + NADH + H+ (R02257, EC 1.1.1.77). Catalysed by lactaldehyde reductase: fucO (ACLM7Z_13500).
* (S)-Lactate <=> Lactoyl-CoA. Lactoyl-CoA + Propanoate <=> (S)-Lactate + Propanoyl-CoA (R01449, EC 2.8.3.1). Catalysed by propionate CoA-transferase: ACLM7Z_05685.
